Pathway: Valine, leucine and isoleucine degradation - Winmispira thermophila DSM 6192
KEGG pathway sta00280
Organism: Winmispira thermophila DSM 6192 (Prokaryotes > Bacteria > Spirochaetota > Winmispira)
Projected from a reference pathway through KEGG orthologs, so not all of it need apply to this organism.
Class: Metabolism > Amino acid metabolism

[Reactions]
* L-Leucine <=> 4-Methyl-2-oxopentanoate. L-Leucine + 2-Oxoglutarate <=> 4-Methyl-2-oxopentanoate + L-Glutamate (R01090, EC 2.6.1.42). Catalysed by branched-chain amino acid aminotransferase: ilvE (STHERM_c01780).
* 4-Methyl-2-oxopentanoate + Thiamin diphosphate => 3-Methyl-1-hydroxybutyl-ThPP. 4-Methyl-2-oxopentanoate + Thiamin diphosphate <=> 3-Methyl-1-hydroxybutyl-ThPP + CO2 (R07601, EC 1.2.4.4). Catalysed by 2-oxoisovalerate dehydrogenase E1 component: STHERM_c08250, STHERM_c19760.
* 3-Methyl-1-hydroxybutyl-ThPP + Enzyme N6-(lipoyl)lysine <=> [Dihydrolipoyllysine-residue (2-methylpropanoyl)transferase] S-(3-methylbutanoyl)dihydrolipoyllysine + Thiamin diphosphate (R07602, EC 1.2.4.4). Catalysed by 2-oxoisovalerate dehydrogenase E1 component: STHERM_c08250, STHERM_c19760.
* Enzyme N6-(dihydrolipoyl)lysine => Enzyme N6-(lipoyl)lysine. Enzyme N6-(dihydrolipoyl)lysine + NAD+ <=> Enzyme N6-(lipoyl)lysine + NADH + H+ (R07618, EC 1.8.1.4). Catalysed by dihydrolipoyl dehydrogenase: STHERM_c14890.
* 3-Methyl-2-oxobutanoic acid + Thiamin diphosphate => 2-Methyl-1-hydroxypropyl-ThPP. 3-Methyl-2-oxobutanoic acid + Thiamin diphosphate <=> 2-Methyl-1-hydroxypropyl-ThPP + CO2 (R07599, EC 1.2.4.4). Catalysed by 2-oxoisovalerate dehydrogenase E1 component: STHERM_c08250, STHERM_c19760.
* 2-Methyl-1-hydroxypropyl-ThPP + Enzyme N6-(lipoyl)lysine <=> [Dihydrolipoyllysine-residue (2-methylpropanoyl)transferase] S-(2-methylpropanoyl)dihydrolipoyllysine + Thiamin diphosphate (R07600, EC 1.2.4.4). Catalysed by 2-oxoisovalerate dehydrogenase E1 component: STHERM_c08250, STHERM_c19760.
* (S)-3-Methyl-2-oxopentanoic acid + Thiamin diphosphate => 2-Methyl-1-hydroxybutyl-ThPP. (S)-3-Methyl-2-oxopentanoic acid + Thiamin diphosphate <=> 2-Methyl-1-hydroxybutyl-ThPP + CO2 (R07603, EC 1.2.4.4). Catalysed by 2-oxoisovalerate dehydrogenase E1 component: STHERM_c08250, STHERM_c19760.
* Enzyme N6-(lipoyl)lysine + 2-Methyl-1-hydroxybutyl-ThPP => [Dihydrolipoyllysine-residue (2-methylpropanoyl)transferase] S-(2-methylbutanoyl)dihydrolipoyllysine + Thiamin diphosphate. 2-Methyl-1-hydroxybutyl-ThPP + Enzyme N6-(lipoyl)lysine <=> [Dihydrolipoyllysine-residue (2-methylpropanoyl)transferase] S-(2-methylbutanoyl)dihydrolipoyllysine + Thiamin diphosphate (R07604, EC 1.2.4.4). Catalysed by 2-oxoisovalerate dehydrogenase E1 component: STHERM_c08250, STHERM_c19760.
* (S)-3-Hydroxyisobutyrate <=> (S)-Methylmalonate semialdehyde. (S)-3-Hydroxyisobutyrate + NAD+ <=> (S)-Methylmalonate semialdehyde + NADH + H+ (R05066, EC 1.1.1.31). Catalysed by 3-hydroxyisobutyrate dehydrogenase: STHERM_c16040.
* L-Valine <=> 3-Methyl-2-oxobutanoic acid. L-Valine + 2-Oxoglutarate <=> 3-Methyl-2-oxobutanoic acid + L-Glutamate (R01214, EC 2.6.1.42). Catalysed by branched-chain amino acid aminotransferase: ilvE.
* L-Isoleucine <=> (S)-3-Methyl-2-oxopentanoic acid. L-Isoleucine + 2-Oxoglutarate <=> (S)-3-Methyl-2-oxopentanoic acid + L-Glutamate (R02199, EC 2.6.1.42). Catalysed by branched-chain amino acid aminotransferase: ilvE.
